Organism: Lentilactobacillus otakiensis DSM 19908 = JCM 15040. Proteins placed by automatic annotation (unreviewed entries).

Sub-pathway: nicotinate D-ribonucleotide from nicotinate
Step 1 of 1: nicotinate phosphoribosyltransferase (EC 6.3.4.21). Genes: LOT_0012 (S4NA54), LOT_0981 (S4NR03)
  5-phospho-alpha-D-ribose 1-diphosphate + nicotinate + ATP + H2O = nicotinate beta-D-ribonucleotide + ADP + phosphate + diphosphate [RHEA:36163]

Sub-pathway: deamido-NAD(+) from nicotinate D-ribonucleotide
Step 1 of 1: nicotinate-nucleotide adenylyltransferase (EC 2.7.7.18). Genes: nadD (LOT_0229, S4NI44)
  nicotinate beta-D-ribonucleotide + ATP + H(+) = deamido-NAD(+) + diphosphate [RHEA:22860]

Sub-pathway: NAD(+) from deamido-NAD(+) (ammonia route)
Step 1 of 1: NAD(+) synthase (EC 6.3.1.5). Genes: nadE (LOT_0013, S4PMP9)
  deamido-NAD(+) + NH4(+) + ATP = AMP + diphosphate + NAD(+) + H(+) [RHEA:21188]

Pathway: NAD(+) biosynthesis (cofactor biosynthesis) in Lentilactobacillus otakiensis DSM 19908 = JCM 15040.
